Organism: Sorghum bicolor
Source: SorghumBicolorCyc table of 20230103 (computationally predicted pathway/genome database)

Steps:
1. L-asparagine + H2O => L-aspartate + ammonium (EC 3.5.1.38, 3.5.1.1; location: periplasm (sensu Gram-negative Bacteria), cytosol)
   enzyme: asparaginase, encoded by Sobic.004G012300, Sobic.007G005100, Sobic.001G174700, Sobic.006G271700, Sobic.006G243200, Sobic.004G225000, Sobic.004G225200, Sobic.004G225100, Sobic.006G153700

Genes (9): Sobic.004G012300, Sobic.007G005100, Sobic.001G174700, Sobic.006G271700, Sobic.006G243200, Sobic.004G225000, Sobic.004G225200, Sobic.004G225100, Sobic.006G153700

The pathway described above is: L-asparagine degradation I

Identifier: ASPARAGINE-DEG1-PWY
Pathway class: L-asparagine Degradation
Evidence in the reference record: experimental

Summary (from the reference record of this pathway):
Asparagine is the first amino acid discovered in plants. It is the major nitrogen transport and storage compound. In plants, asparagine is further metabolized in two routes, via asparaginase (see asparagine degradation I) or asparagine aminotransferase (see asparagine degradation II). Studies in pea suggested that the predominant route differs in different tissues. The asparaginase pathway predominates in seeds, whereas the aminotransferase pathway predominates in leaves. In the asparaginase pathway, as depicted here, asparagine is deaminated to release aspartate and ammonia. The liberated ammonia is reassimilated and utilized in synthesis of all nitrogen-containing-compounds of the cell and in particular the amino acids. In plants, there is no evidence that the other product aspartate is further metabolized to phosphoenolpyruvate as depicted in the MetaCyc human pathway (asparagine degradation I).
